A KEGG organism pathway
Organism: Deinococcus radiophilus (Prokaryotes > Bacteria > Deinococcota > Deinococcus)
The steps and any description are KEGG's general ones. This genome's genes are matched to them by orthology.

Reaction sequence 1 (genes listed for only part of it):
(1) D-Ribulose 5-phosphate + Formaldehyde => D-arabino-Hex-3-ulose 6-phosphate. Reaction R05338. No gene is listed for this step.
(2) D-arabino-Hex-3-ulose 6-phosphate => D-Fructose 6-phosphate. Reaction R05339. No gene is listed for this step.
(3) D-Fructose 6-phosphate => D-Fructose 1,6-bisphosphate. ATP + D-Fructose 6-phosphate <=> ADP + D-Fructose 1,6-bisphosphate (R00756, EC 2.7.1.11). Catalysed by 6-phosphofructokinase 1: pfkA (LMT64_05345).
(4) D-Fructose 1,6-bisphosphate <=> D-Glyceraldehyde 3-phosphate. D-Fructose 1,6-bisphosphate <=> Glycerone phosphate + D-Glyceraldehyde 3-phosphate (R01068, EC 4.1.2.13). Catalysed by fructose-bisphosphate aldolase, class II: fba (LMT64_09825).

Further reactions:
- Glycine => L-Serine. 5,10-Methylenetetrahydrofolate + Glycine + H2O <=> Tetrahydrofolate + L-Serine (R00945, EC 2.1.2.1). Catalysed by glycine hydroxymethyltransferase: LMT64_06440.
- 2-Phospho-D-glycerate <=> Phosphoenolpyruvate. 2-Phospho-D-glycerate <=> Phosphoenolpyruvate + H2O (R00658, EC 4.2.1.11). Catalysed by enolase 1/2/3: eno (LMT64_09865).
- Phosphoenolpyruvate => Oxaloacetate. Orthophosphate + Oxaloacetate <=> H2O + Phosphoenolpyruvate + CO2 (R00345, EC 4.1.1.31). Catalysed by phosphoenolpyruvate carboxylase: LMT64_00355.
- Oxaloacetate => (S)-Malate. (S)-Malate + NAD+ <=> Oxaloacetate + NADH + H+ (R00342, EC 1.1.1.37). Catalysed by malate dehydrogenase: LMT64_09090.
- Acetate <=> Acetyl phosphate. ATP + Acetate <=> ADP + Acetyl phosphate (R00315, EC 2.7.2.1). Catalysed by acetate kinase: LMT64_00145.
- Acetyl phosphate <=> Acetyl-CoA. Acetyl-CoA + Orthophosphate <=> CoA + Acetyl phosphate (R00230, EC 2.3.1.8). Catalysed by phosphate acetyltransferase: pta (LMT64_00150).
- Acetate <=> Acetyl-CoA. ATP + Acetate + CoA <=> AMP + Diphosphate + Acetyl-CoA (R00235, EC 6.2.1.1). Catalysed by acetyl-CoA synthetase: acs (LMT64_02025), LMT64_02425, LMT64_06260.
- (2R)-O-Phospho-3-sulfolactate => (2R)-3-Sulfolactate. (2R)-O-Phospho-3-sulfolactate + H2O <=> (2R)-3-Sulfolactate + Orthophosphate (R05789, EC 3.1.3.71). Catalysed by 2-phosphosulfolactate phosphatase: LMT64_09805.
- (2R)-3-Sulfolactate => 3-Sulfopyruvate. (2R)-3-Sulfolactate + NAD+ <=> 3-Sulfopyruvate + NADH + H+ (R07136, EC 1.1.1.37). Catalysed by malate dehydrogenase: LMT64_09090.
- D-Fructose 1,6-bisphosphate => D-Fructose 6-phosphate. D-Fructose 1,6-bisphosphate + H2O <=> D-Fructose 6-phosphate + Orthophosphate (R00762, EC 3.1.3.11). Catalysed by fructose-1,6-bisphosphatase II: glpX (LMT64_08945).
- L-Serine => 5,10-Methylenetetrahydromethanopterin. L-Serine + 5,6,7,8-Tetrahydromethanopterin <=> 5,10-Methylenetetrahydromethanopterin + Glycine + H2O (R09099, EC 2.1.2.1). Catalysed by glycine hydroxymethyltransferase: LMT64_06440.
- 2-Phospho-D-glycerate <=> 3-Phospho-D-glycerate (R01518, EC 5.4.2.11, 5.4.2.12). Catalysed by 2,3-bisphosphoglycerate-dependent phosphoglycerate mutase: LMT64_09640, LMT64_10720; 2,3-bisphosphoglycerate-independent phosphoglycerate mutase: LMT64_08625.
- Formate => CO2. Formate + NAD+ <=> H+ + CO2 + NADH (R00519, EC 1.17.1.9). Catalysed by formate dehydrogenase major subunit: fdhF (LMT64_10960).
- Pyruvate => Phosphoenolpyruvate. ATP + Pyruvate + H2O <=> AMP + Phosphoenolpyruvate + Orthophosphate (R00199, EC 2.7.9.2). Catalysed by pyruvate, water dikinase: ppsA (LMT64_05455).

Compounds on the reference map, across all species:
CO2; Pyruvate; Acetyl-CoA; Acetate; Oxaloacetate; Glycine; Glyoxylate; Formate; L-Serine; Formaldehyde; Phosphoenolpyruvate; L-Tyrosine; D-Fructose 6-phosphate; Tetrahydrofolate; Glycerone phosphate; D-Glyceraldehyde 3-phosphate; Methanol; 5,10-Methylenetetrahydrofolate; (S)-Malate; Hydroxypyruvate; Glycerone; 3-Phospho-D-glycerate; D-Ribulose 5-phosphate; Methylamine; Acetyl phosphate; D-Xylulose 5-phosphate; CO; D-Glycerate; 2-Oxoadipate; D-Fructose 1,6-bisphosphate; Tyramine; Dimethylamine; Trimethylamine; Sulfoacetaldehyde; 2-Phospho-D-glycerate; Methanofuran; Coenzyme F420; Formylmethanofuran; O-Phospho-L-serine; S-Formylglutathione; N-Methyl-L-glutamate; Reduced coenzyme F420; Trimethylamine N-oxide; 5,6,7,8-Tetrahydromethanopterin; 5-Formyl-5,6,7,8-tetrahydromethanopterin; Methane; 3-Phosphonooxypyruvate; Coenzyme M; 2-(Methylthio)ethanesulfonate; 5,10-Methenyltetrahydromethanopterin; L-Malyl-CoA; 5,10-Methylenetetrahydromethanopterin; 5-Methyl-5,6,7,8-tetrahydromethanopterin; Coenzyme B; 5-Amino-6-(1-D-ribitylamino)uracil; Coenzyme M 7-mercaptoheptanoylthreonine-phosphate heterodisulfide; 3-Sulfopyruvate; D-arabino-Hex-3-ulose 6-phosphate; (2R)-O-Phospho-3-sulfolactate; (2R)-3-Sulfolactate; S-(Hydroxymethyl)glutathione; (R)-(Homo)2-citrate; 2-Oxopimelate; 2-Oxosuberate; 7-Oxoheptanoic acid; 7-Mercaptoheptanoic acid; 7-Mercaptoheptanoylthreonine; (-)-threo-Iso(homo)2-citrate; (R)-(Homo)3-citrate; (-)-threo-Iso(homo)3-citrate; 5-Methyl-H4SPT; Tetrahydrosarcinapterin; Coenzyme F420-3; Coenzyme F420-1; Coenzyme F420-0; 7,8-Didemethyl-8-hydroxy-5-deazariboflavin; (2S)-Lactyl-2-diphospho-5'-guanosine; (2S)-2-Phospholactate; cis-(Homo)2-aconitate; cis-(Homo)3-aconitate; gamma-Glutamyltyramine; (5-Formylfuran-3-yl)methyl phosphate; [5-(Aminomethyl)furan-3-yl]methyl phosphate; [5-(Aminomethyl)furan-3-yl]methyl diphosphate; (4-{4-[2-(gamma-L-Glutamylamino)ethyl]phenoxymethyl}furan-2-yl)methanamine; 5-Amino-5-(4-hydroxybenzyl)-6-(D-ribitylimino)-5,6-dihydrouracil; Dehydro coenzyme F420-0; Enolpyruvoyl-2-diphospho-5'-guanosine

The pathway described above: Methane metabolism - Deinococcus radiophilus
KEGG pathway drd00680
Class: Metabolism > Energy metabolism

Methane is metabolized principally by methanotrophs and methanogens in the global carbon cycle. Methanotrophs consume methane as the only source of carbon, while methanogens produce methane as a metabolic byproduct. Methylotrophs, which are microorganisms that can obtain energy for growth by oxidizing one-carbon compounds, such as methanol and methane, are situated between methanotrophs and methanogens. Methanogens can obtain energy for growth by converting a limited number of substrates to methane under anaerobic conditions. Three types of methanogenic pathways are known: CO2 to methane, methanol to methane, and acetate to methane. Methanogens use 2-mercaptoethanesulfonate (CoM; coenzyme M) as the terminal methyl carrier in methanogenesis and have four enzymes for CoM biosynthesis. Coenzyme B-Coenzyme M heterodisulfide reductase (Hdr), requiring for the final reaction steps of methanogenic pathway, is divided into two types: cytoplasmic HdrABC in most methanogens and membrane-bound HdrED in Methanosarcina species. In methanotrophs and methyltrophs methane is oxidized to form formaldehyde, which is at the diverging point for further oxidation to CO2 for energy source and assimilation for biosynthesis. There are three pathways that convert formaldehyde to C2 or C3 compounds: serine pathway, ribulose monophosphate pathway, and xylulose monophosphate pathway. The first two pathways are found in prokaryotes and the third is found in yeast. As a special case of methylotrophs, various amines can be used as carbon sources in trimethylamine metabolism.

Related pathways:
- Glycolysis / Gluconeogenesis; Pentose phosphate pathway; Glycine, serine and threonine metabolism; Lysine biosynthesis; Glyoxylate and dicarboxylate metabolism; Other carbon fixation pathways; Riboflavin metabolism; Folate biosynthesis; Nitrogen metabolism; Sulfur metabolism
